Protein translocation > nucleus > nucleocytoplasmic transport > nuclear pore complex (NPC) > outer ring
Chlamydomonas reinhardtii, MapMan bin assignment (PLAZA 5.0)

Identifier: 23.5.1.1.1
Parent bin: Protein translocation > nucleus > nucleocytoplasmic transport > nuclear pore complex (NPC)
Child terms with annotated genes: Protein translocation > nucleus > nucleocytoplasmic transport > nuclear pore complex (NPC) > outer ring > scaffold nucleoporin (ALADIN) (1); Protein translocation > nucleus > nucleocytoplasmic transport > nuclear pore complex (NPC) > outer ring > scaffold nucleoporin (RAE1) (1)

Protein translocation > nucleus > nucleocytoplasmic transport > nuclear pore complex (NPC) > outer ring > scaffold nucleoporin (ALADIN) (1):
- CHLRE_10g466300v5 (uncharacterized protein)

Protein translocation > nucleus > nucleocytoplasmic transport > nuclear pore complex (NPC) > outer ring > scaffold nucleoporin (RAE1) (1):
CHLRE_06g278097v5
